A KEGG organism pathway
Organism: Parasedimentitalea marina (Prokaryotes > Bacteria > Alphaproteobacteria > Parasedimentitalea)
The steps and any description are KEGG's general ones. This genome's genes are matched to them by orthology.

Reactions:
Malonyl-CoA + Acyl-carrier protein => Malonyl-[acyl-carrier protein]. Malonyl-CoA + Acyl-carrier protein <=> CoA + Malonyl-[acyl-carrier protein] (R01626, EC 2.3.1.39). Catalysed by [acyl-carrier-protein] S-malonyltransferase: fabD (EBB79_12270).
Apo-[acyl-carrier protein] => Acyl-carrier protein. CoA + Apo-[acyl-carrier protein] <=> Adenosine 3',5'-bisphosphate + Acyl-carrier protein (R01625, EC 2.7.8.7). Catalysed by holo-[acyl-carrier protein] synthase: EBB79_01070.

Other genes on the map:
EBB79_10675: acyl carrier protein [K02078]
EBB79_12260: acyl carrier protein [K02078]

This pathway is Mycolic acid biosynthesis - Parasedimentitalea marina.
KEGG pathway sedi00074
Class: Metabolism > Lipid metabolism

Mycolic acids are alpha-alkyl, beta-hydroxy long-chain fatty acids, which are essential components of the cell walls of mycobacteria and related bacteria such as Nocardia and Rhodococcus. The structures of mycolic acids are composed of a meromycolic chain and an alpha-branch. Functional groups and carbon chain lengths vary depending on the genus, species and strain levels of bacteria. Corynebacteria also synthesize mycolic acids, called corynomycolic acids, which are shorter and less modified than mycobacterial mycolic acids. In mycobacteria, the biosynthetic pathway starts with de novo synthesis and elongation of fatty acids by FAS I and FAS II, respectively. FAS II products undergo further elongation, desaturation and modification to produce meromycolic acids, while carboxylation of very-long-chain acyl-CoA further elongated by FAS I yields carboxyacyl-CoA (alpha-branch). Mycolic beta-ketoester formed by condensation of the activated meromycolic chain and the carboxylated acyl chain, upon reduction, leads to the mature mycolate, TMM (trehalose monomycolate). Mycolyltransferase (Ag85) then catalyzes the transfer of a mycolate from TMM to the cell wall arabinogalactan and to other TMMs to form mAGP and TDM (trehalose dimycolate), respectively.
